L-phenylalanine biosynthesis in Marinobacter confluentis

Class: Amino-acid biosynthesis. Proteins placed by automatic annotation (unreviewed entries).

Sub-pathway: phenylpyruvate from prephenate
Step 1 of 1: prephenate dehydratase (EC 4.2.1.51); chorismate mutase (EC 5.4.99.5). Genes: pheA (E5Q11_05150, A0A4Z1BGE3)
  prephenate + H(+) = 3-phenylpyruvate + CO2 + H2O [RHEA:21648]
  chorismate = prephenate [RHEA:13897]
